A KEGG organism pathway
Organism: Oceanobacillus sp. 143 (Prokaryotes > Bacteria > Bacillati > Bacillota)
Genes are placed on KEGG's reference pathway by orthology. The organism may not use every step.

## Reaction sequence 1
1) L-Serine => O-Acetyl-L-serine. L-Serine + Acetyl-CoA <=> O-Acetyl-L-serine + CoA (R00586, EC 2.3.1.30). Catalysed by serine O-acetyltransferase: CV093_17930.
2) O-Acetyl-L-serine + Hydrogen sulfide => L-Cysteine. O-Acetyl-L-serine + Hydrogen sulfide <=> L-Cysteine + Acetate (R00897, EC 2.5.1.47). Catalysed by cysteine synthase: cysK (CV093_10425).

## Further reactions
* Sulfate <=> Adenylyl sulfate. ATP + Sulfate <=> Diphosphate + Adenylyl sulfate (R00529, EC 2.7.7.4). Catalysed by sulfate adenylyltransferase: sat (CV093_15645).
* Adenylyl sulfate => 3'-Phosphoadenylyl sulfate. ATP + Adenylyl sulfate <=> ADP + 3'-Phosphoadenylyl sulfate (R00509, EC 2.7.1.25). Catalysed by adenylylsulfate kinase: cysC (CV093_15640).
* 3'-Phosphoadenylyl sulfate => Adenylyl sulfate. 3'-Phosphoadenylyl sulfate + H2O <=> Adenylyl sulfate + Orthophosphate (R00508, EC 3.1.3.7). Catalysed by bifunctional oligoribonuclease and PAP phosphatase NrnA: CV093_13180.
* Alkanesulfonate => Sulfite. Alkanesulfonate + Reduced FMN + Oxygen <=> Aldehyde + FMN + Sulfite + H2O (R07210, EC 1.14.14.5). Catalysed by FMN reductase: CV093_10560.
* Dimethyl sulfone => Methanesulfonic acid. Dimethyl sulfone + 2 Reduced FMN + 2 Oxygen <=> Methanesulfonic acid + Formaldehyde + 2 FMN + 2 H2O (R10203, EC 1.14.14.35). Catalysed by dimethylsulfone monooxygenase: CV093_15910.
* Methanesulfonic acid => Sulfite. Methanesulfonic acid + Reduced FMN + Oxygen <=> FMN + Sulfite + H2O + Formaldehyde (R10206, EC 1.14.14.34, 1.14.14.5). Catalysed by FMN reductase: CV093_10560.

## Other genes on the map
* CV093_01490: hypothetical protein [K15553]
* CV093_15895: aliphatic sulfonate ABC transporter substrate-binding protein [K15553]
* CV093_15890: ABC transporter permease subunit [K15554]

This pathway is Sulfur metabolism - Oceanobacillus sp. 143.
KEGG pathway ocb00920
Class: Metabolism > Energy metabolism

Sulfur is an essential element for life and the metabolism of organic sulfur compounds plays an important role in the global sulfur cycle. Sulfur occurs in various oxidation states ranging from +6 in sulfate to -2 in sulfide (H2S). Sulfate reduction can occur in both an energy consuming assimilatory pathway and an energy producing dissimilatory pathway. The assimilatory pathway, which is found in a wide range of organisms, produces reduced sulfur compounds for the biosynthesis of S-containing amino acids and does not lead to direct excretion of sulfide. In the dissimilatory pathway, which is restricted to obligatory anaerobic bacterial and archaeal lineages, sulfate (or sulfur) is the terminal electron acceptor of the respiratory chain producing large quantities of inorganic sulfide. Both pathways start from the activation of sulfate by reaction with ATP to form adenylyl sulfate (APS). In the assimilatory pathway APS is converted to 3'-phosphoadenylyl sulfate (PAPS) and then reduced to sulfite, and sulfite is further reduced to sulfide by the assimilatory sulfite reductase. In the dissimilatory pathway APS is directly reduced to sulfite, and sulfite is further reduced to sulfide by the dissimilatory sulfite reductase. The capacity for oxidation of sulfur is quite widespread among bacteria and archaea, comprising phototrophs and chemolithoautotrophs. The SOX (sulfur-oxidation) system is a well-known sulfur oxidation pathway and is found in both photosynthetic and non-photosynthetic sulfur-oxidizing bacteria. Green sulfur bacteria and purple sulfur bacteria carry out anoxygenic photosynthesis with reduced sulfur compounds such as sulfide and elemental sulfur, as well as thiosulfate (in some species with the SOX system), as the electron donor for photoautotrophic growth. In some chemolithoautotrophic sulfur oxidizers (such as Thiobacillus denitrificans), it has been suggested that dissimilatory sulfur reduction enzymes operate in the reverse direction, forming a sulfur oxidation pathway from sulfite to APS and then to sulfate.

## Modules complete in this genome
* Cysteine biosynthesis, serine => cysteine (M00021)
